Chromatin organisation > nucleosome remodeling > other chromatin remodeling activities > SSO1653-like group > chromatin remodeling factor (Mot1)
Panicum hallii, MapMan bin assignment (PLAZA 5.0)

Identifier: 12.4.8.2.2
Parent bin: Chromatin organisation > nucleosome remodeling > other chromatin remodeling activities > SSO1653-like group

Genes assigned to this bin (1):
- Pahal.3G154000
